Pathway: Inositol phosphate metabolism - Mycolicibacterium rufum
KEGG pathway mrf00562
Organism: Mycolicibacterium rufum (Prokaryotes > Bacteria > Actinomycetota > Mycolicibacterium)
Projected from a reference pathway through KEGG orthologs, so not all of it need apply to this organism.
Class: Metabolism > Carbohydrate metabolism

[Reactions]
  1D-myo-Inositol 3-phosphate => myo-Inositol. 1D-myo-Inositol 3-phosphate + H2O <=> myo-Inositol + Orthophosphate (R01187, EC 3.1.3.25). Catalysed by myo-inositol-1(or 4)-monophosphatase: MJO55_11085, MJO55_12775.
  Inositol 1-phosphate => myo-Inositol. Inositol 1-phosphate + H2O <=> myo-Inositol + Orthophosphate (R01185, EC 3.1.3.25). Catalysed by myo-inositol-1(or 4)-monophosphatase: MJO55_11085, MJO55_12775.
  myo-Inositol <=> 2,4,6/3,5-Pentahydroxycyclohexanone. myo-Inositol + NAD+ <=> 2,4,6/3,5-Pentahydroxycyclohexanone + NADH + H+ (R01183, EC 1.1.1.18). Catalysed by myo-inositol 2-dehydrogenase / D-chiro-inositol 1-dehydrogenase: MJO55_01590, MJO55_18060, MJO55_18105, MJO55_18140.
  2,4,6/3,5-Pentahydroxycyclohexanone <=> 3D-3,5/4-Trihydroxycyclohexane-1,2-dione. 2,4,6/3,5-Pentahydroxycyclohexanone <=> 3D-3,5/4-Trihydroxycyclohexane-1,2-dione + H2O (R02782, EC 4.2.1.44). Catalysed by inosose dehydratase: MJO55_01585, MJO55_18065.
  3D-3,5/4-Trihydroxycyclohexane-1,2-dione => 5-Deoxy-D-glucuronate. 3D-3,5/4-Trihydroxycyclohexane-1,2-dione + H2O <=> 5-Deoxy-D-glucuronate (R08603, EC 3.7.1.22). Catalysed by 3D-(3,5/4)-trihydroxycyclohexane-1,2-dione acylhydrolase (decyclizing): iolD (MJO55_18135).
  5-Deoxy-D-glucuronate <=> 2-Deoxy-5-keto-D-gluconic acid (R08503, EC 5.3.1.30). Catalysed by 5-deoxy-glucuronate isomerase: iolB (MJO55_18130).
  2-Deoxy-5-keto-D-gluconic acid => 2-Deoxy-5-keto-D-gluconic acid 6-phosphate. 2-Deoxy-5-keto-D-gluconic acid + ATP <=> 2-Deoxy-5-keto-D-gluconic acid 6-phosphate + ADP (R05661, EC 2.7.1.92). Catalysed by 5-dehydro-2-deoxygluconokinase: iolC (MJO55_18120).
  3-Oxopropanoate => Acetyl-CoA. 3-Oxopropanoate + CoA + NAD+ <=> Acetyl-CoA + CO2 + NADH + H+ (R00705, EC 1.2.1.18, 1.2.1.27). Catalysed by malonate-semialdehyde dehydrogenase (acetylating) / methylmalonate-semialdehyde dehydrogenase: MJO55_05605, MJO55_08935, MJO55_18145.
  3-Oxopropanoate => Acetyl-CoA. 3-Oxopropanoate + CoA + NADP+ <=> Acetyl-CoA + CO2 + NADPH + H+ (R00706, EC 1.2.1.18). Catalysed by malonate-semialdehyde dehydrogenase (acetylating) / methylmalonate-semialdehyde dehydrogenase: MJO55_05605, MJO55_08935, MJO55_18145.
  Glycerone phosphate => D-Glyceraldehyde 3-phosphate. D-Glyceraldehyde 3-phosphate <=> Glycerone phosphate (R01015, EC 5.3.1.1). Catalysed by triosephosphate isomerase (TIM): tpiA (MJO55_12245).
  1D-myo-Inositol 3-phosphate => 1-Phosphatidyl-1D-myo-inositol 3-phosphate. 1D-myo-Inositol 3-phosphate + CDP-diacylglycerol <=> 1-Phosphatidyl-1D-myo-inositol 3-phosphate + CMP (R13328, EC 2.7.8.-). Catalysed by phosphatidylinositol phosphate synthase: MJO55_11475.
  myo-Inositol 4-phosphate => myo-Inositol. myo-Inositol 4-phosphate + H2O <=> myo-Inositol + Orthophosphate (R01186, EC 3.1.3.25). Catalysed by myo-inositol-1(or 4)-monophosphatase: MJO55_11085, MJO55_12775.
  D-Glucose 6-phosphate <=> 1D-myo-Inositol 3-phosphate (R07324, EC 5.5.1.4). Catalysed by myo-inositol-1-phosphate synthase: MJO55_27585.
  1D-chiro-Inositol <=> 1-Keto-D-chiro-inositol. 1D-chiro-Inositol + NAD+ <=> 1-Keto-D-chiro-inositol + NADH + H+ (R09951, EC 1.1.1.369). Catalysed by myo-inositol 2-dehydrogenase / D-chiro-inositol 1-dehydrogenase: MJO55_01590, MJO55_18060, MJO55_18105, MJO55_18140.

[Compounds on the reference map, across all species]
Acetyl-CoA; D-Glucose 6-phosphate; Glycerone phosphate; D-Glyceraldehyde 3-phosphate; myo-Inositol; D-Glucuronate; 3-Oxopropanoate; D-Tagaturonate; 1,2-Diacyl-sn-glycerol; 2,4,6/3,5-Pentahydroxycyclohexanone; Inositol 1-phosphate; 1-Phosphatidyl-D-myo-inositol; Phytic acid; 1D-myo-Inositol 1,4-bisphosphate; 1D-myo-Inositol 1,3,4-trisphosphate; D-myo-Inositol 1,4,5-trisphosphate; 1D-myo-Inositol 1,3,4,5-tetrakisphosphate; 1-Phosphatidyl-1D-myo-inositol 4-phosphate; 1D-myo-Inositol 1,3,4,5,6-pentakisphosphate; myo-Inositol 4-phosphate; D-Bornesitol; L-Bornesitol; 1D-myo-Inositol 3-phosphate; D-myo-Inositol 1,3-bisphosphate; D-myo-Inositol 3,4-bisphosphate; 3D-3,5/4-Trihydroxycyclohexane-1,2-dione; 1D-myo-Inositol 1,3,4,6-tetrakisphosphate; 1D-myo-Inositol 3,4,5,6-tetrakisphosphate; 1-Phosphatidyl-1D-myo-inositol 3-phosphate; D-myo-Inositol 1,2,4,5,6-pentakisphosphate; Inositol 1,2,3,5,6-pentakisphosphate; 1-Phosphatidyl-D-myo-inositol 4,5-bisphosphate; Phosphatidylinositol-3,4,5-trisphosphate; scyllo-Inositol; 2-Deoxy-5-keto-D-gluconic acid; 2-Deoxy-5-keto-D-gluconic acid 6-phosphate; 1-Phosphatidyl-1D-myo-inositol 3,4-bisphosphate; 1D-myo-Inositol 1,4,5,6-tetrakisphosphate; 1-Phosphatidyl-1D-myo-inositol 3,5-bisphosphate; 1-Phosphatidyl-1D-myo-inositol 5-phosphate; 5-Deoxy-D-glucuronate; CDP-1L-myo-inositol; Bis(1L-myo-inositol)-3,1'-phosphate 1-phosphate; 1D-chiro-Inositol; 1-Keto-D-chiro-inositol; 3-Dehydro-scyllo-inosose; 5-Dehydro-L-gluconate

[Related pathways]
  Glycolysis / Gluconeogenesis; Citrate cycle (TCA cycle); Pentose and glucuronate interconversions; Glycerophospholipid metabolism
